Alpha-ribazole biosynthesis in Andreesenia angusta

Class: Nucleoside biosynthesis. Proteins placed by automatic annotation (unreviewed entries).

Sub-pathway: alpha-ribazole from 5,6-dimethylbenzimidazole
Step 1 of 2: nicotinate-nucleotide--dimethylbenzimidazole phosphoribosyltransferase (EC 2.4.2.21). Genes: cobT (EUAN_16590, A0A1S1V5G7)
  5,6-dimethylbenzimidazole + nicotinate beta-D-ribonucleotide = alpha-ribazole 5'-phosphate + nicotinate + H(+) [RHEA:11196]
